Tricarboxylic acid cycle in Talaromyces rugulosus

Class: Carbohydrate metabolism. Proteins placed by automatic annotation (unreviewed entries).

Sub-pathway: succinate from succinyl-CoA (ligase route)
Step 1 of 1: succinate--CoA ligase (ADP-forming) (EC 6.2.1.5). Genes: TRUGW13939_02002 (A0A7H8QM73), TRUGW13939_08001 (A0A7H8R5I2)
  succinate + ATP + CoA = succinyl-CoA + ADP + phosphate [RHEA:17661]

Sub-pathway: fumarate from succinate (eukaryal route)
Step 1 of 1: succinate dehydrogenase (EC 1.3.5.1). Genes: TRUGW13939_01606 (A0A7H8QKP3), TRUGW13939_04565 (A0A7H8QTY5)
  a quinone + succinate = fumarate + a quinol [RHEA:40523]

Not placed at a step:
Other members. Genes: TRUGW13939_11630 (A0A7H8RDX7)
